DTTP biosynthesis in Zobellia amurskyensis

Class: Pyrimidine metabolism. Proteins placed by automatic annotation (unreviewed entries).

Member: thymidylate synthase (EC 2.1.1.45). Genes: thyA (D9O36_10725, A0A7X2ZU04)
  dUMP + (6R)-5,10-methylene-5,6,7,8-tetrahydrofolate = 7,8-dihydrofolate + dTMP [RHEA:12104]
